Photosynthesis > photorespiration > glycine decarboxylase complex > lipoamide-containing component H-protein
Brassica rapa, MapMan bin assignment (PLAZA 5.0)

Identifier: 1.3.4.4
Parent bin: Photosynthesis > photorespiration > glycine decarboxylase complex

Genes assigned to this bin (7):
- BraA01t03186Z
- BraA03t11199Z
- BraA05t19974Z
- BraA05t20001Z
- BraA05t21364Z
- BraA08t32895Z
- BraA09t38921Z
